AGORA2 Bacillus licheniformis HRBL 15TDI7: Glycine, serine, alanine, and threonine metabolism
Organism: Bacillus licheniformis HRBL 15TDI7
22 reactions and 23 genes.

reaction | equation | compartment | EC | gene rule | PMID
aspartate kinase, irreversible | L-aspartate + ATP => 4-Phospho-L-aspartate + ADP | cytosol | - | Bacillus_licheniformis_HRBL_15TDI7__.RAST.CDS.457 or Bacillus_licheniformis_HRBL_15TDI7__.RAST.CDS.3259 or Bacillus_licheniformis_HRBL_15TDI7__.RAST.CDS.1847 | -
aspartate-semialdehyde dehydrogenase | L-Aspartate 4-semialdehyde + Nicotinamide adenine dinucleotide phosphate + hydrogenphosphate <=> 4-Phospho-L-aspartate + proton + Nicotinamide adenine dinucleotide phosphate - reduced | cytosol | 1.2.1.11 | Bacillus_licheniformis_HRBL_15TDI7__.RAST.CDS.1846 | -
betaine-aldehyde dehydrogenase | betaine aldehyde + Water + Nicotinamide adenine dinucleotide => glycine betaine + 2 proton + Nicotinamide adenine dinucleotide - reduced | cytosol | 1.2.1.8 | Bacillus_licheniformis_HRBL_15TDI7__.RAST.CDS.3528 | -
betaine-aldehyde dehydrogenase | betaine aldehyde + Water + Nicotinamide adenine dinucleotide phosphate => glycine betaine + 2 proton + Nicotinamide adenine dinucleotide phosphate - reduced | cytosol | 1.2.1.8 | Bacillus_licheniformis_HRBL_15TDI7__.RAST.CDS.3528 | -
homoserine dehydrogenase (NADH) | L-homoserine + Nicotinamide adenine dinucleotide <=> L-Aspartate 4-semialdehyde + proton + Nicotinamide adenine dinucleotide - reduced | cytosol | 1.1.1.3 | Bacillus_licheniformis_HRBL_15TDI7__.RAST.CDS.3677 | -
homoserine dehydrogenase (NADPH) | L-homoserine + Nicotinamide adenine dinucleotide phosphate <=> L-Aspartate 4-semialdehyde + proton + Nicotinamide adenine dinucleotide phosphate - reduced | cytosol | 1.1.1.3 | Bacillus_licheniformis_HRBL_15TDI7__.RAST.CDS.3677 | -
homoserine kinase | ATP + L-homoserine => ADP + proton + O-phosphonato-L-homoserine(2-) | cytosol | 2.7.1.39 | Bacillus_licheniformis_HRBL_15TDI7__.RAST.CDS.3675 | -
Threonine Synthase | Water + O-phosphonato-L-homoserine(2-) => hydrogenphosphate + L-threonine | cytosol | 4.2.3.1 | Bacillus_licheniformis_HRBL_15TDI7__.RAST.CDS.3676 | -
L-threonine dehydrogenase | Nicotinamide adenine dinucleotide + L-threonine => L-2-amino-3-oxobutanoic acid + proton + Nicotinamide adenine dinucleotide - reduced | cytosol | 1.1.1.103 | Bacillus_licheniformis_HRBL_15TDI7__.RAST.CDS.1870 | -
glycine C-acetyltransferase | Acetyl-CoA + Glycine <=> L-2-amino-3-oxobutanoic acid + Coenzyme A | cytosol | 2.3.1.29 | Bacillus_licheniformis_HRBL_15TDI7__.RAST.CDS.1871 | -
L-Threonine Deaminase | L-threonine => 2-Oxobutanoate + Ammonium | cytosol | 4.3.1.19 | Bacillus_licheniformis_HRBL_15TDI7__.RAST.CDS.2517 | -
3-Phospho-D-glycerateNAD+ 2-oxidoreductase | 3-Phospho-D-glycerate + Nicotinamide adenine dinucleotide <=> 3-phosphonatooxypyruvate(3-) + proton + Nicotinamide adenine dinucleotide - reduced | cytosol | 1.1.1.95 | Bacillus_licheniformis_HRBL_15TDI7__.RAST.CDS.2662 or Bacillus_licheniformis_HRBL_15TDI7__.RAST.CDS.3919 | -
Phosphoserine Transaminase | 3-phosphonatooxypyruvate(3-) + L-glutamate => 2-Oxoglutarate + O-Phospho-L-serine | cytosol | 2.6.1.52 | Bacillus_licheniformis_HRBL_15TDI7__.RAST.CDS.1099 | -
Phosphoserine Phosphatase (L-Serine) | Water + O-Phospho-L-serine => hydrogenphosphate + L-serine | cytosol | 3.1.3.3 | Bacillus_licheniformis_HRBL_15TDI7__.RAST.CDS.561 | -
glycine hydroxymethyltransferase | L-serine + 5,6,7,8-Tetrahydrofolate => Glycine + Water + 5,10-Methylenetetrahydrofolate | cytosol | - | Bacillus_licheniformis_HRBL_15TDI7__.RAST.CDS.4160 | -
glycine-cleavage complex | Glycine + proton + Lipoylprotein => S-Aminomethyldihydrolipoylprotein + Carbon dioxide | cytosol | 1.4.4.2 | Bacillus_licheniformis_HRBL_15TDI7__.RAST.CDS.2855 or Bacillus_licheniformis_HRBL_15TDI7__.RAST.CDS.2856 | -
glycine cleavage complex | S-Aminomethyldihydrolipoylprotein + 5,6,7,8-Tetrahydrofolate => Dihydrolipolprotein + 5,10-Methylenetetrahydrofolate + Ammonium | cytosol | 2.1.2.10 | Bacillus_licheniformis_HRBL_15TDI7__.RAST.CDS.2857 and Bacillus_licheniformis_HRBL_15TDI7__.RAST.CDS.3731 | -
glycine-cleavage complex | Dihydrolipolprotein + Nicotinamide adenine dinucleotide => proton + Lipoylprotein + Nicotinamide adenine dinucleotide - reduced | cytosol | 1.8.1.4 | (Bacillus_licheniformis_HRBL_15TDI7__.RAST.CDS.3731 and unknown gene) or (Bacillus_licheniformis_HRBL_15TDI7__.RAST.CDS.2856 and Bacillus_licheniformis_HRBL_15TDI7__.RAST.CDS.3731 and Bacillus_licheniformis_HRBL_15TDI7__.RAST.CDS.2855) | -
serine-pyruvate aminotransferase | Pyruvate + L-serine <=> L-alanine + 3-hydroxypyruvate | cytosol | 2.6.1.51 | Bacillus_licheniformis_HRBL_15TDI7__.RAST.CDS.3700 and Bacillus_licheniformis_HRBL_15TDI7__.RAST.CDS.3700 | -
glycerate dehydrogenase | proton + 3-hydroxypyruvate + Nicotinamide adenine dinucleotide - reduced <=> D-glycerate + Nicotinamide adenine dinucleotide | cytosol | 1.1.1.29 | Bacillus_licheniformis_HRBL_15TDI7__.RAST.CDS.3678 or Bacillus_licheniformis_HRBL_15TDI7__.RAST.CDS.3936 | -
Glycerate dehydrogenase (NADP) | proton + 3-hydroxypyruvate + Nicotinamide adenine dinucleotide phosphate - reduced <=> D-glycerate + Nicotinamide adenine dinucleotide phosphate | cytosol | 1.1.1.79, 1.1.1.81 | Bacillus_licheniformis_HRBL_15TDI7__.RAST.CDS.3678 or Bacillus_licheniformis_HRBL_15TDI7__.RAST.CDS.3936 | -
phosphoserine phosphatase (d_Serine) | Water + D-O-Phosphoserine => hydrogenphosphate + D-serine | cytosol | 3.1.3.3 | Bacillus_licheniformis_HRBL_15TDI7__.RAST.CDS.561 | -